Glycerophospholipid metabolism - Sphingomonas sanxanigenens
KEGG pathway ssan00564
Organism: Sphingomonas sanxanigenens (Prokaryotes > Bacteria > Alphaproteobacteria > Sphingomonas)
Derived from the reference map by orthology, which does not show that the pathway is active here.
Class: Metabolism > Lipid metabolism

## Reactions
Phosphatidylcholine => Choline phosphate + 1,2-Diacyl-sn-glycerol. Phosphatidylcholine + H2O <=> 1,2-Diacyl-sn-glycerol + Choline phosphate (R01312, EC 3.1.4.3). Catalysed by phospholipase C: NX02_19790.
sn-Glycerol 3-phosphate <=> Glycerone phosphate. sn-Glycerol 3-phosphate + NAD+ <=> Glycerone phosphate + NADH + H+ (R00842, EC 1.1.1.94). Catalysed by glycerol-3-phosphate dehydrogenase (NAD(P)+): NX02_25890.
1-Acyl-sn-glycerol 3-phosphate => Phosphatidate. Phosphatidate + CoA <=> 1-Acyl-sn-glycerol 3-phosphate + Acyl-CoA (R02241, EC 2.3.1.51). Catalysed by 1-acyl-sn-glycerol-3-phosphate acyltransferase: NX02_07350.
sn-Glycerol 3-phosphate <=> Glycerone phosphate. sn-Glycerol 3-phosphate + NADP+ <=> Glycerone phosphate + NADPH + H+ (R00844, EC 1.1.1.94). Catalysed by glycerol-3-phosphate dehydrogenase (NAD(P)+): NX02_25890.
sn-Glycerol 3-phosphate <=> Glycerone phosphate. sn-Glycerol 3-phosphate + FAD <=> Glycerone phosphate + FADH2 (R00848, EC 1.1.5.3). Catalysed by glycerol-3-phosphate dehydrogenase: NX02_02645.
sn-Glycerol 3-phosphate => 1-Acyl-sn-glycerol 3-phosphate. Acyl phosphate + sn-Glycerol 3-phosphate <=> 1-Acyl-sn-glycerol 3-phosphate + Orthophosphate (R12241, EC 2.3.1.275). Catalysed by acyl phosphate:glycerol-3-phosphate acyltransferase: NX02_29710.
Phosphatidylethanolamine => Ethanolamine phosphate + 1,2-Diacyl-sn-glycerol. Phosphatidylethanolamine + H2O <=> 1,2-Diacyl-sn-glycerol + Ethanolamine phosphate (R02052, EC 3.1.4.3). Catalysed by phospholipase C: NX02_19790.
Phosphatidylglycerol => 1,2-Diacyl-sn-glycerol + 1,2-Diacyl-sn-glycerol. Phosphatidylglycerol + H2O <=> 1,2-Diacyl-sn-glycerol + sn-Glycerol 3-phosphate (R02027, EC 3.1.4.3). Catalysed by phospholipase C: NX02_19790.

## Modules complete in this genome
Phosphatidylcholine (PC) biosynthesis, PE => PC (M00091)
Phosphatidylethanolamine (PE) biosynthesis, PA => PS => PE (M00093)
